Glyoxylate and dicarboxylate metabolism in Parabacteroides provencensis
Subsystem of 1944636.3 (emmamglass/ProbioticsAndWomensHealth), a genome-scale metabolic model of Parabacteroides provencensis. It holds 6 reactions and 12 genes.
The model file names no subsystems; reactions are grouped by the subsystem or pathway that their identifiers have in BiGG, VMH, KEGG or MetaCyc, so a group may be only a fragment of its pathway.
Identifiers like parc:CI960_05055 are KEGG genes, often of other species, which seem to stand in for this genome's matching genes.

- NAD + Glycine + Tetrahydrofolate ⇌ NADH + CO2 + NH3 + 5-10-Methylenetetrahydrofolate in the cytosol. Aminomethyltransferase (EC 1.4.4.2, 1.8.1.4, 2.1.2.10), encoded by parc:CI960_05055 or pdi:BDI_0690 or psyh:D0S48_01245 or pdi:BDI_3171 or pdi:BDI_0467 or pdi:BDI_3052.
- NAD + Formate → NADH + CO2 in the cytosol. Nad+ Oxidoreductase (EC 1.17.1.9, 1.2.1.2), encoded by tos:Theos_1375 or hyl:LPB072_06730.
- Hydroxypyruvate ⇌ Tartronate semialdehyde in the cytosol. Hydroxypyruvate Aldose-Ketose-Isomerase (EC 5.3.1.22), encoded by ssm:Spirs_2580.
- Ethylmalonyl-CoA ⇌ (2R)-ethylmalonyl-CoA in the cytosol. (2S)-ethylmalonyl-CoA epimerase (EC 5.1.99.1), encoded by pdi:BDI_0164.
- 4-Hydroxy-2-oxoglutarate ⇌ Pyruvate + Glyoxalate in the cytosol. 2-Keto-4-Hydroxyglutaric Aldolase (EC 4.1.3.16, 4.1.3.42), encoded by parc:CI960_22185.
- Glycolate + NAD ⇌ NADH + Glyoxalate + H+ in the cytosol. Glycolate dehydrogenase (NAD) (EC 1.1.1.26, 1.1.1.29, 1.1.99.14), encoded by parc:CI960_21030.

Genes: parc:CI960_05055, pdi:BDI_0690, psyh:D0S48_01245, pdi:BDI_3171, pdi:BDI_0467, pdi:BDI_3052, tos:Theos_1375, hyl:LPB072_06730, ssm:Spirs_2580, pdi:BDI_0164, parc:CI960_22185, parc:CI960_21030